Pathway: Nicotinate and nicotinamide metabolism - Listeria seeligeri
KEGG pathway lsg00760
Organism: Listeria seeligeri (Prokaryotes > Bacteria > Bacilli > Listeria)
Genes are placed on KEGG's reference pathway by orthology. The organism may not use every step.
Class: Metabolism > Metabolism of cofactors and vitamins

NAD biosynthesis, aspartate => quinolinate => NAD (module M00115, complete in this genome):
1) L-Aspartate => Iminoaspartate. L-Aspartate + Oxygen <=> Iminoaspartate + Hydrogen peroxide (R00481, EC 1.4.3.16). Catalysed by L-aspartate oxidase: nadB (lse_2005).
2) Iminoaspartate => Quinolinate. Quinolinate + 2 H2O + Orthophosphate <=> Iminoaspartate + Glycerone phosphate (R04292, EC 2.5.1.72). Catalysed by quinolinate synthase: nadA (lse_2007).
3) Quinolinate => Nicotinate D-ribonucleotide. Nicotinate D-ribonucleotide + Diphosphate + CO2 <=> Quinolinate + 5-Phospho-alpha-D-ribose 1-diphosphate (R03348, EC 2.4.2.19). Catalysed by nicotinate-nucleotide pyrophosphorylase (carboxylating): nadC (lse_2006).
4) Nicotinate D-ribonucleotide <=> Deamino-NAD+. ATP + Nicotinate D-ribonucleotide <=> Diphosphate + Deamino-NAD+ (R03005, EC 2.7.7.18). Catalysed by nicotinate-nucleotide adenylyltransferase: nadD (lse_1403).
5) Deamino-NAD+ => NAD+. ATP + Deamino-NAD+ + Ammonia <=> AMP + Diphosphate + NAD+ (R00189, EC 6.3.1.5). Catalysed by NAD+ synthase: nadE (lse_0983).

Further reactions:
Succinate semialdehyde => Succinate. Succinate semialdehyde + NAD+ + H2O <=> Succinate + NADH + H+ (R00713, EC 1.2.1.16). Catalysed by succinate-semialdehyde dehydrogenase / glutarate-semialdehyde dehydrogenase: lse_0816.
Succinate semialdehyde => Succinate. Succinate semialdehyde + NADP+ + H2O <=> Succinate + NADPH + H+ (R00714, EC 1.2.1.16, 1.2.1.79). Catalysed by succinate-semialdehyde dehydrogenase / glutarate-semialdehyde dehydrogenase: lse_0816.
Nicotinate D-ribonucleotide <=> Nicotinate. Nicotinate D-ribonucleotide + Diphosphate + ADP + Orthophosphate <=> Nicotinate + 5-Phospho-alpha-D-ribose 1-diphosphate + ATP + H2O + H+ (R01724, EC 6.3.4.21). Catalysed by nicotinate phosphoribosyltransferase: lse_0982.
Nicotinate D-ribonucleotide => Nicotinate D-ribonucleoside. Nicotinate D-ribonucleotide + H2O <=> Nicotinate D-ribonucleoside + Orthophosphate (R03346, EC 3.1.3.5). Catalysed by 5'-nucleotidase: lse_0124; 5'/3'-nucleotidase: lse_1143.
Nicotinate D-ribonucleoside <=> Nicotinate. Nicotinate D-ribonucleoside + Orthophosphate <=> Nicotinate + alpha-D-Ribose 1-phosphate + H+ (R02295, EC 2.4.2.1). Catalysed by purine-nucleoside phosphorylase: lse_1940; purine-nucleoside phosphorylase: deoD (lse_1836).
Nicotinamide => Nicotinate. Nicotinamide + H2O <=> Nicotinate + Ammonia (R01268, EC 3.5.1.19). Catalysed by nicotinamidase/pyrazinamidase: lse_2478.
Nicotinamide D-ribonucleotide <=> NAD+. ATP + Nicotinamide D-ribonucleotide <=> Diphosphate + NAD+ (R00137, EC 2.7.7.18). Catalysed by nicotinate-nucleotide adenylyltransferase: nadD.
NAD+ => NADP+. ATP + NAD+ <=> ADP + NADP+ (R00104, EC 2.7.1.23). Catalysed by NAD+ kinase: lse_1502, ppnK (lse_0870).
NAD+ => Nicotinamide. NAD+ + Histone N6-acetyl-L-lysine + H2O <=> Nicotinamide + Histone-L-lysine + O-Acetyl-ADP-ribose + H+ (R10633, EC 2.3.1.286). Catalysed by NAD-dependent protein deacetylase/lipoamidase: lse_2652.
NAD+ => Nicotinamide. NAD+ + Protein N6-acetyl-L-lysine + H2O <=> Nicotinamide + Protein lysine + O-Acetyl-ADP-ribose + H+ (R10634, EC 2.3.1.286). Catalysed by NAD-dependent protein deacetylase/lipoamidase: lse_2652.
Nicotinamide D-ribonucleotide => Nicotinamide-beta-riboside. Nicotinamide D-ribonucleotide + H2O <=> Nicotinamide-beta-riboside + Orthophosphate (R02323, EC 3.1.3.5). Catalysed by 5'-nucleotidase: lse_0124; 5'/3'-nucleotidase: lse_1143.
Nicotinamide-beta-riboside <=> Nicotinamide. Nicotinamide-beta-riboside + Orthophosphate <=> Nicotinamide + alpha-D-Ribose 1-phosphate (R02294, EC 2.4.2.1). Catalysed by purine-nucleoside phosphorylase: lse_1940; purine-nucleoside phosphorylase: deoD.

Modules complete in this genome:
NAD biosynthesis, aspartate => quinolinate => NAD (M00115)
